Peptidoglycan biosynthesis in Planobispora longispora

Class: Cell wall biogenesis. Proteins placed by automatic annotation (unreviewed entries).

Member: D-alanine--D-alanine ligase (EC 6.3.2.4). Genes: ddlA (Plo01_17460, A0A8J3W423), ddl (Plo01_50900, A0A8J3W8A6)
  2 D-alanine + ATP = D-alanyl-D-alanine + ADP + phosphate + H(+) [RHEA:11224]
Member: UDP-N-acetylmuramate dehydrogenase (EC 1.3.1.98). Genes: murB (Plo01_25290, A0A8J3W517)
  UDP-N-acetyl-alpha-D-muramate + NADP(+) = UDP-N-acetyl-3-O-(1-carboxyvinyl)-alpha-D-glucosamine + NADPH + H(+) [RHEA:12248]
Member: glutamate racemase (EC 5.1.1.3). Genes: murI (Plo01_12660, A0A8J3W3I2)
  L-glutamate = D-glutamate [RHEA:12813]
Member: UDP-N-acetylmuramoyl-L-alanine--D-glutamate ligase (EC 6.3.2.9). Genes: murD (Plo01_05930, A0A8J3W2B2)
  UDP-N-acetyl-alpha-D-muramoyl-L-alanine + D-glutamate + ATP = UDP-N-acetyl-alpha-D-muramoyl-L-alanyl-D-glutamate + ADP + phosphate + H(+) [RHEA:16429]
Member: UDP-N-acetylglucosamine 1-carboxyvinyltransferase (EC 2.5.1.7). Genes: murA (Plo01_05660, A0A8J3REA8), murAA (Plo01_14590, A0A8J3RHQ3)
  phosphoenolpyruvate + UDP-N-acetyl-alpha-D-glucosamine = UDP-N-acetyl-3-O-(1-carboxyvinyl)-alpha-D-glucosamine + phosphate [RHEA:18681]
Member: UDP-N-acetylmuramate--L-alanine ligase (EC 6.3.2.8). Genes: murC (Plo01_05900, A0A8J3W3T9)
  UDP-N-acetyl-alpha-D-muramate + L-alanine + ATP = UDP-N-acetyl-alpha-D-muramoyl-L-alanine + ADP + phosphate + H(+) [RHEA:23372]
Member: UDP-N-acetylmuramoyl-L-alanyl-D-glutamate--2,6-diaminopimelate ligase (EC 6.3.2.13). Genes: murE (Plo01_05960, A0A8J3REC8)
  UDP-N-acetyl-alpha-D-muramoyl-L-alanyl-D-glutamate + meso-2,6-diaminopimelate + ATP = UDP-N-acetyl-alpha-D-muramoyl-L-alanyl-gamma-D-glutamyl-meso-2,6-diaminopimelate + ADP + phosphate + H(+) [RHEA:23676]
Member: UDP-N-acetylmuramoyl-tripeptide--D-alanyl-D-alanine ligase (EC 6.3.2.10). Genes: murF (Plo01_05950, A0A8J3RH68)
  D-alanyl-D-alanine + UDP-N-acetyl-alpha-D-muramoyl-L-alanyl-gamma-D-glutamyl-meso-2,6-diaminopimelate + ATP = UDP-N-acetyl-alpha-D-muramoyl-L-alanyl-gamma-D-glutamyl-meso-2,6-diaminopimeloyl-D-alanyl-D-alanine + ADP + phosphate + H(+) [RHEA:28374]
Member: phospho-N-acetylmuramoyl-pentapeptide-transferase (EC 2.7.8.13). Genes: mraY (Plo01_05940, A0A8J3W3C0)
  UDP-N-acetyl-alpha-D-muramoyl-L-alanyl-gamma-D-glutamyl-meso-2,6-diaminopimeloyl-D-alanyl-D-alanine + di-trans,octa-cis-undecaprenyl phosphate = di-trans,octa-cis-undecaprenyl diphospho-N-acetyl-alpha-D-muramoyl-L-alanyl-D-glutamyl-meso-2,6-diaminopimeloyl-D-alanyl-D-alanine + UMP [RHEA:28386]
Member: undecaprenyldiphospho-muramoylpentapeptide beta-N-acetylglucosaminyltransferase (EC 2.4.1.227). Genes: murG (Plo01_05910, A0A8J3W2V6)
  di-trans,octa-cis-undecaprenyl diphospho-N-acetyl-alpha-D-muramoyl-L-alanyl-D-glutamyl-meso-2,6-diaminopimeloyl-D-alanyl-D-alanine + UDP-N-acetyl-alpha-D-glucosamine = di-trans,octa-cis-undecaprenyl diphospho-[N-acetyl-alpha-D-glucosaminyl-(1->4)]-N-acetyl-alpha-D-muramoyl-L-alanyl-D-glutamyl-meso-2,6-diaminopimeloyl-D-alanyl-D-alanine + UDP + H(+) [RHEA:31227]
Member: lipid II isoglutaminyl synthase (glutamine-hydrolyzing) (EC 6.3.5.13); glutaminase (EC 3.5.1.2). Genes: gatD (Plo01_24490, A0A8J3RJH5)
  beta-D-GlcNAc-(1->4)-Mur2Ac(oyl-L-Ala-gamma-D-Glu-L-Lys-D-Ala-D-Ala)-di-trans,octa-cis-undecaprenyl diphosphate + L-glutamine + ATP + H2O = beta-D-GlcNAc-(1->4)-Mur2Ac(oyl-L-Ala-D-isoglutaminyl-L-Lys-D-Ala-D-Ala)-di-trans,octa-cis-undecaprenyl diphosphate + L-glutamate + ADP + phosphate + H(+) [RHEA:57928]
  L-glutamine + H2O = L-glutamate + NH4(+) [RHEA:15889]
Member: lipid II isoglutaminyl synthase (glutamine-hydrolyzing) (EC 6.3.5.13). Genes: murT (Plo01_24500, A0A8J3W5N3)
  beta-D-GlcNAc-(1->4)-Mur2Ac(oyl-L-Ala-gamma-D-Glu-L-Lys-D-Ala-D-Ala)-di-trans,octa-cis-undecaprenyl diphosphate + L-glutamine + ATP + H2O = beta-D-GlcNAc-(1->4)-Mur2Ac(oyl-L-Ala-D-isoglutaminyl-L-Lys-D-Ala-D-Ala)-di-trans,octa-cis-undecaprenyl diphosphate + L-glutamate + ADP + phosphate + H(+) [RHEA:57928]
  beta-D-GlcNAc-(1->4)-Mur2Ac(oyl-L-Ala-gamma-D-O-P-Glu-L-Lys-D-Ala-D-Ala)-di-trans,octa-cis-undecaprenyl diphosphate + NH4(+) = beta-D-GlcNAc-(1->4)-Mur2Ac(oyl-L-Ala-D-isoglutaminyl-L-Lys-D-Ala-D-Ala)-di-trans,octa-cis-undecaprenyl diphosphate + phosphate + H(+) [RHEA:57932]
  beta-D-GlcNAc-(1->4)-Mur2Ac(oyl-L-Ala-gamma-D-Glu-L-Lys-D-Ala-D-Ala)-di-trans,octa-cis-undecaprenyl diphosphate + ATP = beta-D-GlcNAc-(1->4)-Mur2Ac(oyl-L-Ala-gamma-D-O-P-Glu-L-Lys-D-Ala-D-Ala)-di-trans,octa-cis-undecaprenyl diphosphate + ADP [RHEA:59488]
Other members. Genes: murJ (Plo01_17540, A0A8J3RIJ5), Plo01_06620 (A0A8J3RL09), Plo01_46660 (A0A8J3RQX2), Plo01_79620 (A0A8J3RUR7), Plo01_45540 (A0A8J3W6W0), Plo01_48810 (A0A8J3W749)
